Lipoprotein biosynthesis (signal peptide cleavage) in Nocardiopsis algeriensis

Class: Protein modification. Proteins placed by automatic annotation (unreviewed entries).

Other members. Genes: lspA (FHS13_003396, A0A841IRW6)
